Disease: amelanotic melanoma
Species: Mus musculus
Database: Rat Genome Database disease ontology annotations
Description: An unpigmented malignant melanoma. It is an anaplastic melanoma consisting of cells derived from melanoblasts but not forming melanin. (Dorland, 27th ed; Stedman, 25th ed)
Identifier: DOID:4359
Synonyms: amelanotic melanomas
Parent terms: is a melanoma
Evidence codes: ISO sequence orthology

Genes annotated directly (1):
- Ifnb1 (interferon beta 1, fibroblast): ISO from CTD PMID:15990972
